# Glycerophospholipid metabolism - Mycoavidus sp. B2-EB
KEGG pathway myco00564
Organism: Mycoavidus sp. B2-EB (Prokaryotes > Bacteria > Betaproteobacteria > Mycoavidus)
Genes are placed on KEGG's reference pathway by orthology. The organism may not use every step.
Class: Metabolism > Lipid metabolism

[Phosphatidylethanolamine (PE) biosynthesis, PA => PS => PE (module M00093, complete in this genome)]
(1) Phosphatidate => CDP-diacylglycerol. CTP + Phosphatidate <=> Diphosphate + CDP-diacylglycerol (R01799, EC 2.7.7.41). Catalysed by phosphatidate cytidylyltransferase: MPB2EB_0683.
(2) CDP-diacylglycerol => Phosphatidylserine. CDP-diacylglycerol + L-Serine <=> CMP + Phosphatidylserine (R01800, EC 2.7.8.8). Catalysed by CDP-diacylglycerol---serine O-phosphatidyltransferase: MPB2EB_0853.
(3) Phosphatidylserine => Phosphatidylethanolamine. Phosphatidylserine <=> Phosphatidylethanolamine + CO2 (R02055, EC 4.1.1.65). Catalysed by phosphatidylserine decarboxylase: psd (MPB2EB_0852).

[Further reactions]
- 1,2-Diacyl-sn-glycerol => Phosphatidate. ATP + 1,2-Diacyl-sn-glycerol <=> ADP + Phosphatidate (R02240, EC 2.7.1.107). Catalysed by diacylglycerol kinase (ATP): dgkA (MPB2EB_0873).
- sn-Glycero-3-phosphocholine => sn-Glycerol 3-phosphate + Choline. sn-Glycero-3-phosphocholine + H2O <=> Choline + sn-Glycerol 3-phosphate (R01030, EC 3.1.4.46). Catalysed by glycerophosphoryl diester phosphodiesterase: MPB2EB_1636.
- sn-Glycerol 3-phosphate <=> Glycerone phosphate. sn-Glycerol 3-phosphate + NAD+ <=> Glycerone phosphate + NADH + H+ (R00842, EC 1.1.1.94). Catalysed by glycerol-3-phosphate dehydrogenase (NAD(P)+): gpsA (MPB2EB_1514).
- 1-Acyl-sn-glycerol 3-phosphate => Phosphatidate. Phosphatidate + CoA <=> 1-Acyl-sn-glycerol 3-phosphate + Acyl-CoA (R02241, EC 2.3.1.51). Catalysed by 1-acyl-sn-glycerol-3-phosphate acyltransferase: plsC (MPB2EB_0433), MPB2EB_1316.
- sn-Glycerol 3-phosphate <=> Glycerone phosphate. sn-Glycerol 3-phosphate + NADP+ <=> Glycerone phosphate + NADPH + H+ (R00844, EC 1.1.1.94). Catalysed by glycerol-3-phosphate dehydrogenase (NAD(P)+): gpsA.
- sn-Glycerol 3-phosphate => 1-Acyl-sn-glycerol 3-phosphate. Acyl phosphate + sn-Glycerol 3-phosphate <=> 1-Acyl-sn-glycerol 3-phosphate + Orthophosphate (R12241, EC 2.3.1.275). Catalysed by acyl phosphate:glycerol-3-phosphate acyltransferase: plsY (MPB2EB_1539).
- sn-Glycero-3-phosphoethanolamine => Ethanolamine + sn-Glycerol 3-phosphate. sn-Glycero-3-phosphoethanolamine + H2O <=> Ethanolamine + sn-Glycerol 3-phosphate (R01470, EC 3.1.4.46). Catalysed by glycerophosphoryl diester phosphodiesterase: MPB2EB_1636.
- CDP-diacylglycerol => Phosphatidylglycerophosphate. CDP-diacylglycerol + sn-Glycerol 3-phosphate <=> CMP + Phosphatidylglycerophosphate (R01801, EC 2.7.8.5). Catalysed by CDP-diacylglycerol---glycerol-3-phosphate 3-phosphatidyltransferase: MPB2EB_0522.
- Phosphatidylglycerophosphate => Phosphatidylglycerol. Phosphatidylglycerophosphate + H2O <=> Phosphatidylglycerol + Orthophosphate (R02029, EC 3.1.3.27). Catalysed by phosphatidylglycerophosphatase A: MPB2EB_0112.
- Phosphatidylglycerol => Cardiolipin. 2 Phosphatidylglycerol <=> Cardiolipin + Glycerol (R07390, EC 2.7.8.-). Catalysed by cardiolipin synthase A/B: clsA (MPB2EB_0896).

[Modules complete in this genome]
- Phosphatidylethanolamine (PE) biosynthesis, PA => PS => PE (M00093)
